Organism: Clostridium tarantellae. Proteins placed by automatic annotation (unreviewed entries).

Sub-pathway: AMP from IMP
Step 1 of 2: adenylosuccinate synthase (EC 6.3.4.4). Genes: purA (GBZ86_05970, A0A6I1MIV3)
  IMP + L-aspartate + GTP = N(6)-(1,2-dicarboxyethyl)-AMP + GDP + phosphate + 2 H(+) [RHEA:15753]
Step 2 of 2: adenylosuccinate lyase (EC 4.3.2.2). Genes: GBZ86_15595 (A0A6I1MSI0)
  N(6)-(1,2-dicarboxyethyl)-AMP = fumarate + AMP [RHEA:16853]
  (2S)-2-[5-amino-1-(5-phospho-beta-D-ribosyl)imidazole-4-carboxamido]succinate = 5-amino-1-(5-phospho-beta-D-ribosyl)imidazole-4-carboxamide + fumarate [RHEA:23920]

Pathway: AMP biosynthesis via de novo pathway (purine metabolism) in Clostridium tarantellae.
